Citrulline biosynthesis

Organism: Brassica juncea
Source: Plant Reactome R-BJU-1119495; GO: L-citrulline biosynthetic process (GO:0019240)

Inferred computationally, by protein orthology, from the curated rice pathway; names of forms and residue numbers follow that pathway's proteins.

Part of: Amino acid biosynthesis

Steps in order:

Step 1: Glutaminase
L-Gln + H2O → L-Glu + NH3
Compartment: cytosol
Enzyme or catalyst: glutaminase, glutaminase activity (EC 3.5.1.2)
Where:
  L-Gln = L-glutamine zwitterion
  L-Glu = L-glutamate(1-)
  glutaminase = any of BjuA07g30630S, BjuA03g53880S
Leads to: step 2

Step 2: glutamate 5-kinase
L-Glu + ATP → L-glutamate-5-phosphate + ADP
Compartment: cytosol
Enzyme or catalyst: Homologues of Glutamate 5-kinase/Glutamate-5-semialdehyde dehydrogenase (LOC_OS05G38150), glutamate 5-kinase activity (EC 2.7.2.11)
Where:
  L-glutamate-5-phosphate = L-gamma-glutamyl phosphate
  Homologues of Glutamate 5-kinase/Glutamate-5-semialdehyde dehydrogenase (LOC_OS05G38150) = any of BjuA09g18160S, BjuB08g41280S, BjuA03g39060S, BjuB06g52650S, BjuB08g05150S, BjuB01g46090S, BjuA05g05580S, BjuA04g03700S, BjuA04g25170S, BjuB06g03600S
Leads to: step 3

Step 3: glutamate-5-semialdehyde dehydrogenase
L-glutamate-5-phosphate + NADPH + H+ → L-Glu5S + Pi + NADP+
Compartment: cytosol
Enzyme or catalyst: Homologues of Glutamate 5-kinase/Glutamate-5-semialdehyde dehydrogenase (LOC_OS05G38150), glutamate-5-semialdehyde dehydrogenase (NADP+) activity (EC 1.2.1.41)
Where:
  L-Glu5S = L-glutamic 5-semialdehyde zwitterion
Leads to: step 5
Leads on, in another pathway, to: ornithine aminotransferase (in Proline biosynthesis V (from arginine))

Step 4: arginase
L-Arg + H2O → L-Orn + Urea
Compartment: cytosol
Enzyme or catalyst: Homologues of arginase (LOC_Os04g01590), arginase activity (EC 3.5.3.1)
Where:
  L-Arg = L-argininium(1+)
  L-Orn = L-ornithinium(1+)
  Homologues of arginase (LOC_Os04g01590) = any of BjuB08g33970S, BjuA03g33960S
Leads to: step 5, step 6
Leads on, in another pathway, to: ornithine carbamoyltransferase (in Proline biosynthesis V (from arginine)); ornithine aminotransferase (in Proline biosynthesis V (from arginine)); Conversion of L-Ornithine to L-citrulline (in Arginine biosynthesis)

Step 5: ornithine aminotransferase (L-glutamate-5-semialdehyde to L-ornithine)
L-Glu + L-Glu5S → L-Orn + 2OG
Compartment: cytosol
Where:
  2OG = 2-oxoglutarate(2-)
Follows, from another pathway: ornithine carbamoyltransferase (in Proline biosynthesis V (from arginine))

Step 6: ornithine carbamoyltransferase (L-ornithine to L-citrulline)
L-Orn + CAP → L-Cit + Pi
Compartment: cytosol
Where:
  CAP = carbamoyl phosphate(2-)
  L-Cit = L-citrulline zwitterion
Follows, from another pathway: Synthesis of L-Ornithine catalyzed by acetyltransferase (in Arginine biosynthesis); Synthesis of L-Ornithine catalyzed by deacetylase (in Arginine biosynthesis); ornithine aminotransferase (in Proline biosynthesis V (from arginine))

Members (14): BjuA03g33960S, BjuA03g39060S, BjuA03g53880S, BjuA04g03700S, BjuA04g25170S, BjuA05g05580S, BjuA07g30630S, BjuA09g18160S, BjuB01g46090S, BjuB06g03600S, BjuB06g52650S, BjuB08g05150S, BjuB08g33970S, BjuB08g41280S